MapMan bin: Phytohormones > brassinosteroid > perception and signal transduction > receptor complex > SERK-type co-receptor kinase (BAK)
Species: Arabidopsis thaliana
Database: MapMan bin assignment (Mercator4 X4, Ensembl Plants 39)
Identifier: 11.3.2.1.2
Parent bin: Phytohormones > brassinosteroid > perception and signal transduction > receptor complex

Genes assigned to this bin (5):
BAK1 SERK1 SERK2 SERK4 SERK5
